MapMan bin: Redox homeostasis > thiol-based redox regulation > thioredoxin activities > atypical thioredoxin (ACHT)
Species: Lolium perenne
Database: MapMan bin assignment (PLAZA 5.0)
Identifier: 10.4.3.5
Parent bin: Redox homeostasis > thiol-based redox regulation > thioredoxin activities

Genes assigned to this bin (1):
- V3.Lp_chr4_0G21354
